# Fatty Acid Oxidation (SMP0373350)

Organism: Bacteroides finegoldii DSM 17565
Category: Metabolite Pathway / Metabolic
Propagated by homology from SMP0000781

## Summary
Fatty acid oxidation is also known as beta-oxidation. The fatty acid oxidation pathway converts fatty acids into acetyl-CoA under both anaerobic and aerobic conditions. Enzymes in this pathway can process short and long chain fatty acids, both starting the conversion of acyl-CoA to enoyl-CoA. The pathway continues in a cycle, each turn removing two carbon atoms from the input acyl-CoA to produce acetyl-CoA and NADH. Fatty acids are an important source of energy because they can be reduced due to their anhydrous properties. In addition, fatty acid oxidation yields more energy when compared to carbohydrates.

## Proteins
3-oxoacyl-[acyl-carrier-protein] synthase 2

## Genes in the diagram
menB, fabF, BACFIN_05596

## Compounds and other labels in the diagram
(3S)-3-hydroxyacyl-CoA ; a 2,3,4- saturated fatty acid; a 2,3,4-saturated fatty acyl CoA ; a 3-oxoacyl-CoA ; Acetyl-CoA; Adenosine monophosphate; Adenosine triphosphate; an oxidized electron-transfer flavoprotein ; a trans-2-enoyl-CoA ; Coenzyme A; Hydrogen Ion; NAD; NADH; Pyrophosphate; Reduced electron-transfer flavoprotein; Water